EMBL GEMs Caenibacillus caldisaponilyticus B157: Pyruvate metabolism
Organism: Caenibacillus caldisaponilyticus B157
6 reactions and 5 genes.
The model file names no subsystems; reactions are grouped by the subsystem or pathway that their identifiers have in BiGG, VMH, KEGG or MetaCyc, so a group may be only a fragment of its pathway.

1. Acetate kinase, EC 2.7.2.15
   Acetate + ATP <=> Acetyl phosphate + ADP  (cytosol)

2. Acetyl-CoA synthetase, EC 6.2.1.1
   Acetate + ATP + CoA => Acetyl-CoA + AMP + Diphosphate  (cytosol)
   Genes: WP_077614769.1 or WP_077616183.1

3. Succinyl-CoA:acetate CoA transferase, EC 2.8.3.18
   Acetate + Succinyl-CoA <=> Acetyl-CoA + Succinate  (cytosol)
   Genes: WP_077614157.1 or WP_077616444.1

4. Aldose reductase (acetol)
   Acetol + H+ + NADPH => (S)-Propane-1,2-diol + NADP+  (cytosol)

5. Alcohol dehydrogenase  reverse rxn  acetaldehyde   ethanol, EC 1.1.1.71
   Acetaldehyde + H+ + NADH => Ethanol + NAD+  (cytosol)
   Genes: WP_077614324.1

6. Alcohol dehydrogenase (ethanol), EC 1.1.1.71
   Ethanol + NAD+ <=> Acetaldehyde + H+ + NADH  (cytosol)
   Genes: WP_077614324.1

Genes: WP_077614769.1, WP_077616183.1, WP_077614324.1, WP_077614157.1, WP_077616444.1